Protein biosynthesis > organelle machinery > plastidial ribosome > large ribosomal subunit proteome > component psRPL27
Phyllostachys edulis, MapMan bin assignment (PLAZA 5.0)

Identifier: 17.7.2.1.23
Parent bin: Protein biosynthesis > organelle machinery > plastidial ribosome > large ribosomal subunit proteome

Genes assigned to this bin (2):
- PH02Gene07263
- PH02Gene05790
